Organism: Micromonas commoda
Source: MapMan bin assignment (PLAZA 5.0)

Ribose isomerase (1):
MCO09G104

3-epimerase (2):
MCO07G630, MCO11G321

Transketolase (1):
MCO16G291

MapMan bin: Carbohydrate metabolism > oxidative pentose phosphate pathway > non-oxidative phase
Identifier: 3.9.2
Parent bin: Carbohydrate metabolism > oxidative pentose phosphate pathway
Child terms with annotated genes: Carbohydrate metabolism > oxidative pentose phosphate pathway > non-oxidative phase > ribose 5-phosphate isomerase (1); Carbohydrate metabolism > oxidative pentose phosphate pathway > non-oxidative phase > ribulose-phosphate 3-epimerase (2); Carbohydrate metabolism > oxidative pentose phosphate pathway > non-oxidative phase > transketolase (1)
